RNA biosynthesis > RNA polymerase II-dependent transcription > transcription co-activation > MEDIATOR complex > tail module > component MED2/MED29/MED32
Anthoceros agrestis, MapMan bin assignment (PLAZA 5.0)

Identifier: 15.3.4.4.3.1
Parent bin: RNA biosynthesis > RNA polymerase II-dependent transcription > transcription co-activation > MEDIATOR complex > tail module

Genes assigned to this bin (1):
- AagrBONN_evm.TU.Sc2ySwM_369.532
